One subsystem of EMBL GEMs Prevotellamassilia timonensis Marseille P2831, a genome-scale metabolic model of Prevotellamassilia timonensis Marseille P2831: 4 reactions and 4 genes.
The model file names no subsystems; reactions are grouped by the subsystem or pathway that their identifiers have in BiGG, VMH, KEGG or MetaCyc, so a group may be only a fragment of its pathway.

reaction | equation | compartment | EC | gene rule | PMID
Malic enzyme (NADP) | L-Malate + Nicotinamide adenine dinucleotide phosphate -> CO2 + Nicotinamide adenine dinucleotide phosphate - reduced + Pyruvate | cytosol | 1.1.1.40 | BQ5453_RS03505 [WP_071122178_1] | -
Inorganic diphosphatase | H2O + Diphosphate -> H+ + 2 Phosphate | cytosol | 3.6.1.1 | BQ5453_RS01630 [WP_071121905_1] or mazG [WP_071123328_1] | -
Inorganic triphosphatase | H2O + Inorganic triphosphate -> H+ + Phosphate + Diphosphate | cytosol | 3.6.1.25 | BQ5453_RS01630 [WP_071121905_1] | -
Phosphoenolpyruvate carboxykinase | ATP + Oxaloacetate -> ADP + CO2 + Phosphoenolpyruvate | cytosol | 4.1.1.49 | pckA [WP_071122032_1] | -

Genes: BQ5453_RS03505, BQ5453_RS01630, mazG, pckA

Subsystem: Anaplerotic Reactions